Organism: Amborella trichopoda
Source: MapMan bin assignment (PLAZA 5.0)

Genes assigned to this bin (3):
- ATR0326G046
- ATR0665G255
- ATR0763G220

MapMan bin: Carbohydrate metabolism > oxidative pentose phosphate pathway > non-oxidative phase > ribose 5-phosphate isomerase
Identifier: 3.9.2.1
Parent bin: Carbohydrate metabolism > oxidative pentose phosphate pathway > non-oxidative phase
